Protein export - Cavia porcellus (domestic guinea pig)
KEGG pathway cpoc03060
Organism: Cavia porcellus (domestic guinea pig) (Eukaryotes > Animals > Mammals > Rodents)
The steps and any description are KEGG's general ones. This genome's genes are matched to them by orthology.
Class: Genetic Information Processing > Folding, sorting and degradation

[Genes]
Get3 (100716352): ATPase ASNA1 [K01551; EC 7.3.2.7, 7.3.-.-]
Srp14 (100713306): signal recognition particle subunit SRP14 [K03104]
Srp19 (100724715): signal recognition particle subunit SRP19 [K03105]
Srp54 (100714215): LOW QUALITY PROTEIN: signal recognition particle 54 kDa protein [K03106; EC 3.6.5.4]
Srp68 (100721562): signal recognition particle subunit SRP68 [K03107]
Srp72 (100730467): signal recognition particle subunit SRP72 [K03108]
Srp9 (100721649): signal recognition particle subunit SRP9 [K03109]
Oxa1l (100719154): YidC/Oxa1 family membrane protein insertase [K03217]
Sec61g (100725897): protein transport protein Sec61 subunit gamma [K07342]
101787015: protein transport protein Sec61 subunit gamma-like [K07342]
Sec61b (100717560): protein transport protein Sec61 subunit beta [K09481]
Hspa5 (100731108): 78 kDa glucose-regulated protein [K09490; EC 5.6.1.10]
Sec63 (100728680): translocation protein SEC63 [K09540]
Immp1l (100715859): mitochondrial inner membrane protease subunit 1 [K09647; EC 3.4.21.-]
Immp2l (100728050): mitochondrial inner membrane protease subunit 2 [K09648; EC 3.4.21.-]
Sec61a1 (100723492): protein transport protein Sec61 subunit alpha [K10956]
Sec61a2 (100725024): protein transport protein Sec61 subunit alpha [K10956]
Srprb (101788487): signal recognition particle receptor subunit beta [K12272]
Sec62 (100729228): translocation protein SEC62 [K12275]
Spcs1 (100728204): signal peptidase complex subunit 1 [K12946; EC 3.4.-.-]
Spcs2 (100733751): signal peptidase complex subunit 2 [K12947; EC 3.4.-.-]
Spcs3 (100724749): signal peptidase complex subunit 3 [K12948; EC 3.4.-.-]
Sec11a (100726968): signal peptidase complex catalytic subunit SEC11A [K13280; EC 3.4.21.89]
Sec11c (100733527): signal peptidase complex catalytic subunit SEC11C [K13280; EC 3.4.21.89]
Srpra (100733048): signal recognition particle receptor subunit alpha [K13431]
Sgta (100731604): small glutamine-rich tetratricopeptide repeat-containing protein alpha [K16365]
Get1 (100725276): tail-anchored protein insertion receptor WRB isoform X1 [K22384]
Get4 (100734815): Golgi to ER traffic protein 4 homolog isoform X4 [K23387]
Ubl4b (100720756): ubiquitin-like protein 4B [K23388]
Ubl4a (100723318): ubiquitin-like protein 4A [K23388]
Bag6 (100721819): large proline-rich protein BAG6 isoform X5 [K23390]
Tmem208 (100732396): transmembrane protein 208 [K27164]
